# Nutrient uptake > nitrogen assimilation > ammonium assimilation > glutamate synthase activities

Organism: Musa acuminata
Source: MapMan bin assignment (PLAZA 5.0)

Nutrient uptake > nitrogen assimilation > ammonium assimilation > glutamate synthase activities > Fd-dependent glutamate synthase (Fd-GOGAT) (1):
Ma02_g08750

Nutrient uptake > nitrogen assimilation > ammonium assimilation > glutamate synthase activities > NADH-dependent glutamate synthase (NADH-GOGAT) (3):
Ma03_g33260 Ma08_g28590 Ma07_g25920

Identifier: 25.1.4.2
Parent bin: Nutrient uptake > nitrogen assimilation > ammonium assimilation
Child terms with annotated genes: Nutrient uptake > nitrogen assimilation > ammonium assimilation > glutamate synthase activities > Fd-dependent glutamate synthase (Fd-GOGAT) (1); Nutrient uptake > nitrogen assimilation > ammonium assimilation > glutamate synthase activities > NADH-dependent glutamate synthase (NADH-GOGAT) (3)
